# Base excision repair - Aeromonas rivipollensis
KEGG pathway arv03410
Organism: Aeromonas rivipollensis (Prokaryotes > Bacteria > other Gammaproteobacteria > Aeromonas)
Derived from the reference map by orthology, which does not show that the pathway is active here.
Class: Genetic Information Processing > Replication and repair

Base excision repair (BER) is the predominant DNA damage repair pathway for the processing of small base lesions, derived from oxidation and alkylation damages. BER is normally defined as DNA repair initiated by lesion-specific DNA glycosylases and completed by either of the two sub-pathways: short-patch BER where only one nucleotide is replaced and long-patch BER where 2-13 nucleotides are replaced. Each sub-pathway of BER relies on the formation of protein complexes that assemble at the site of the DNA lesion and facilitate repair in a coordinated fashion. This process of complex formation appears to provide an increase in specificity and efficiency to the BER pathway, thereby facilitating the maintenance of genome integrity by preventing the accumulation of highly toxic repair intermediates.

## Genes
  C7N77_17085: endonuclease III [K10773; EC 3.2.2.-, 4.2.99.18]
  C7N77_19090: uracil-DNA glycosylase [K03648; EC 3.2.2.27]
  C7N77_06880: A/G-specific adenine glycosylase [K03575; EC 3.2.2.31]
  C7N77_04795: DNA-formamidopyrimidine glycosylase [K10563; EC 3.2.2.23, 4.2.99.18]
  C7N77_08670: AraC family transcriptional regulator [K13529; EC 3.2.2.21]
  C7N77_04600: DNA-3-methyladenine glycosylase I [K01246; EC 3.2.2.20]
  C7N77_10690: exodeoxyribonuclease III [K01142; EC 3.1.11.2]
  C7N77_14945: deoxyribonuclease IV [K01151; EC 3.1.21.2]
  C7N77_03585: DNA polymerase I [K02335; EC 2.7.7.7]
  C7N77_19700: single-stranded-DNA-specific exonuclease RecJ [K07462; EC 3.1.-.-]
  ligA (C7N77_09490): DNA ligase [K01972; EC 6.5.1.2]
